Benzoate degradation - Vagococcus luciliae
KEGG pathway vlc00362
Organism: Vagococcus luciliae (Prokaryotes > Bacteria > Bacilli > Vagococcus)
The steps and any description are KEGG's general ones. This genome's genes are matched to them by orthology.
Class: Metabolism > Xenobiotics biodegradation and metabolism

Reactions:
- Catechol => 2-Hydroxymuconate semialdehyde. Catechol + Oxygen <=> 2-Hydroxymuconate semialdehyde (R00816, EC 1.13.11.2). Catalysed by catechol 2,3-dioxygenase: catE_1 (G314FT_16050), catE_2 (G314FT_19260).
- 2-Hydroxymuconate <=> gamma-Oxalocrotonate (R03966, EC 5.3.2.6). Catalysed by 4-oxalocrotonate tautomerase: xylH (G314FT_17900).
- Glutaryl-CoA => Crotonoyl-CoA. Glutaryl-CoA + Electron-transferring flavoprotein <=> Crotonoyl-CoA + Reduced electron-transferring flavoprotein + CO2 (R02488, EC 1.3.8.6). Catalysed by glutaryl-CoA dehydrogenase: acdA_1 (G314FT_09870).
- (S)-3-Hydroxybutanoyl-CoA => Acetoacetyl-CoA. (S)-3-Hydroxybutanoyl-CoA + NADP+ <=> Acetoacetyl-CoA + NADPH + H+ (R01976, EC 1.1.1.157). Catalysed by 3-hydroxybutyryl-CoA dehydrogenase: mmgB (G314FT_09910).
- Acetoacetyl-CoA => Acetyl-CoA. 2 Acetyl-CoA <=> CoA + Acetoacetyl-CoA (R00238, EC 2.3.1.9). Catalysed by acetyl-CoA C-acetyltransferase: thlA (G314FT_09890).
- 3-Sulfocatechol => 2-Hydroxymuconate. 3-Sulfocatechol + Oxygen + H2O <=> 2-Hydroxymuconate + Sulfite (R07795, EC 1.13.11.2). Catalysed by catechol 2,3-dioxygenase: catE_1, catE_2.
